Protein biosynthesis > organelle machinery > plastidial ribosome
Micromonas commoda, MapMan bin assignment (PLAZA 5.0)

Identifier: 17.7.2
Parent bin: Protein biosynthesis > organelle machinery
Child terms with annotated genes: Protein biosynthesis > organelle machinery > plastidial ribosome > large ribosomal subunit proteome (21); Protein biosynthesis > organelle machinery > plastidial ribosome > small ribosomal subunit proteome (9); Protein biosynthesis > organelle machinery > plastidial ribosome > plastidial ribosome-associated proteins (6)

Protein biosynthesis > organelle machinery > plastidial ribosome > large ribosomal subunit proteome (21):
- MCO12G297
- MCO16G417
- MCO03G488
- MCO12G376
- MCO12G206
- MCO07G072
- MCO03G269
- MCO02G437
- MCO07G320
- MCO04G031
- MCO03G603
- MCO03G352
- MCO05G068
- MCO07G061
- MCO09G075
- MCO09G536
- MCO10G053
- MCO16G312
- MCO09G351
- MCO16G079
- MCO09G004

Protein biosynthesis > organelle machinery > plastidial ribosome > small ribosomal subunit proteome (9):
- MCO01G196
- MCO03G484
- MCO05G682
- MCO06G207
- MCO07G131
- MCO07G521
- MCO09G555
- MCO10G118
- MCO16G694

Protein biosynthesis > organelle machinery > plastidial ribosome > plastidial ribosome-associated proteins (6):
MCO13G068 MCO15G163 MCO06G293 MCO12G039 MCO04G069 MCO01G216
